# Cellular respiration > glycolysis > methylglyoxal degradation > glutathione-independent glyoxalase (GLY-III)

Organism: Zoysia japonica ssp. nagirizaki
Source: MapMan bin assignment (PLAZA 5.0)

Genes assigned to this bin (1):
- Zjn_sc00004.1.g13100.1.sm.mkhc

Identifier: 2.1.2.3
Parent bin: Cellular respiration > glycolysis > methylglyoxal degradation
